Organism: Phyllostachys edulis
Source: MapMan bin assignment (PLAZA 5.0)

Genes assigned to this bin (3):
- PH02Gene29794
- PH02Gene33509
- PH02Gene34969

MapMan bin: Protein modification > targeting peptide maturation > plastid > plastidial inner envelope protease (AraSP)
Identifier: 18.11.3.2
Parent bin: Protein modification > targeting peptide maturation > plastid
